Organism: Jiella endophytica. Proteins placed by automatic annotation (unreviewed entries).

Other members. Genes: puuE (E3C22_05130, A0A4Y8RMA4)

Pathway: urate degradation (purine metabolism) in Jiella endophytica.
